EMBL GEMs Legionella brunensis ATCC 43878: Tyrosine metabolism
Organism: Legionella brunensis ATCC 43878
6 reactions and 3 genes.
The model file names no subsystems; reactions are grouped by the subsystem or pathway that their identifiers have in BiGG, VMH, KEGG or MetaCyc, so a group may be only a fragment of its pathway.

reaction | equation | compartment | EC | gene rule | PMID
34HPPOR: 4 Hydroxyphenylpyruvateoxygen oxidoreductase | 3-(4-Hydroxyphenyl)pyruvate + O2 -> CO2 + Homogentisate | cytosol | 1.13.11.27 | WP_058442007.1 | -
HGNTOR: Homogentisateoxygen 1 2 oxidoreductase  decyclizing | O2 + Homogentisate -> H+ + 4 Maleylacetoacetate | cytosol | 1.13.11.5 | WP_083500925.1 | -
MACACI: Maleylacetoacetate isomerase | 4 Maleylacetoacetate -> 4 Fumarylacetoacetate | cytosol | 5.2.1.2 | WP_058442009.1 | -
FUMAC: Fumarylacetoacetase | H2O + 4 Fumarylacetoacetate -> Acetoacetate + Fumarate + H+ | cytosol | 3.7.1.2 | - | -
4C2HM6SADH: 4 carboxy 2 hydroxymuconate 6 semialdehyde dehydrogenase | H2O + Nicotinamide adenine dinucleotide + 2-Hydroxy-5-carboxymethylmuconate-Semialdehyde -> 2 H+ + Nicotinamide adenine dinucleotide - reduced + 5-Carboxymethyl-2-hydroxymuconate | cytosol | 1.2.1.60 | - | -
5C2O3EDDC: 5 carboxy 2 oxohept 3 enedioate decarboxylation | H+ + 5-Carboxy-2-oxohept-3-enedioate -> CO2 + 2-Hydroxyhepta-2-4-dienedioate | cytosol | - | - | -